Glycerol degradation via glycerol kinase pathway in Loktanella salsilacus

Class: Polyol metabolism. Proteins placed by automatic annotation (unreviewed entries).

Sub-pathway: sn-glycerol 3-phosphate from glycerol
Step 1 of 1: glycerol kinase (EC 2.7.1.30). Genes: glpK (SAMN04488004_10385, A0A1I4CXB8)
  glycerol + ATP = sn-glycerol 3-phosphate + ADP + H(+) [RHEA:21644]
